MapMan bin: RNA processing > pre-mRNA splicing > U2-type-intron-specific major spliceosome > U4/U6 small nuclear ribonucleoprotein particle (snRNP) > protein factor (NHP2L1/SNU13)
Species: Lupinus albus
Database: MapMan bin assignment (PLAZA 5.0)
Identifier: 16.2.1.3.4
Parent bin: RNA processing > pre-mRNA splicing > U2-type-intron-specific major spliceosome > U4/U6 small nuclear ribonucleoprotein particle (snRNP)

Genes assigned to this bin (4):
Lalb_Chr01g0011811, Lalb_Chr12g0197441, Lalb_Chr13g0302591, Lalb_Chr25g0278621
